A KEGG organism pathway
Organism: Pseudomonas kribbensis (Prokaryotes > Bacteria > other Gammaproteobacteria > Pseudomonas)
Projected from a reference pathway through KEGG orthologs, so not all of it need apply to this organism.
Only part of this genome's gene assignments is listed here.

Reaction sequence 1 (genes listed for only part of it)
1. Pyruvate => (R)-2-Methylmalate. Reaction R07399.
2. (R)-2-Methylmalate <=> 2-Methylmaleate. (R)-2-Methylmalate <=> 2-Methylmaleate + H2O (R03896, EC 4.2.1.35). Catalysed by 3-isopropylmalate/(R)-2-methylmalate dehydratase large subunit: leuC (DLD99_10290), leuC (DLD99_12570); 3-isopropylmalate/(R)-2-methylmalate dehydratase small subunit: leuD (DLD99_10295), leuD (DLD99_12565).
3. 2-Methylmaleate <=> D-erythro-3-Methylmalate. 2-Methylmaleate + H2O <=> D-erythro-3-Methylmalate (R03898, EC 4.2.1.35). Catalysed by 3-isopropylmalate/(R)-2-methylmalate dehydratase large subunit: leuC; 3-isopropylmalate/(R)-2-methylmalate dehydratase small subunit: leuD.
4. D-erythro-3-Methylmalate <=> 2-Oxobutanoate. 2-Oxobutanoate + CO2 + NADH + H+ <=> D-erythro-3-Methylmalate + NAD+ (R00994, EC 1.1.1.85). Catalysed by 3-isopropylmalate dehydrogenase: leuB (DLD99_10305).

Further reactions
- Pyruvate => (S)-2-Acetolactate. (S)-2-Acetolactate + CO2 <=> 2 Pyruvate (R00226, EC 2.2.1.6). Catalysed by acetolactate synthase I/II/III large subunit: DLD99_22590, DLD99_24360; acetolactate synthase I/III small subunit: DLD99_24355.
- Itaconate <=> Itaconyl-CoA. ATP + Itaconate + CoA <=> ADP + Orthophosphate + Itaconyl-CoA (R02404, EC 6.2.1.5). Catalysed by succinyl-CoA synthetase alpha subunit: DLD99_08875; succinyl-CoA synthetase beta subunit: DLD99_08870.

Name of this pathway: C5-Branched dibasic acid metabolism - Pseudomonas kribbensis
KEGG pathway pke00660
Class: Metabolism > Carbohydrate metabolism
